Molybdopterin biosynthesis in Kribbella voronezhensis

Class: Cofactor biosynthesis. Proteins placed by automatic annotation (unreviewed entries).

Member: molybdopterin molybdotransferase (EC 2.10.1.1). Genes: EV138_4880 (A0A4R7TIF4)
  adenylyl-molybdopterin + molybdate = Mo-molybdopterin + AMP + H(+) [RHEA:35047]
Member: GTP 3',8-cyclase (EC 4.1.99.22). Genes: moaA (EV138_0045, A0A4R7T5P7)
  GTP + AH2 + S-adenosyl-L-methionine = (8S)-3',8-cyclo-7,8-dihydroguanosine 5'-triphosphate + 5'-deoxyadenosine + L-methionine + A + H(+) [RHEA:49576]
Member: cyclic pyranopterin monophosphate synthase (EC 4.6.1.17). Genes: moaC (EV138_4881, A0A4R7TI94)
  (8S)-3',8-cyclo-7,8-dihydroguanosine 5'-triphosphate = cyclic pyranopterin phosphate + diphosphate [RHEA:49580]
Other members. Genes: EV138_4882 (A0A4R7THF7)
